Organism: Photobacterium aphoticum. Proteins placed by automatic annotation (unreviewed entries).

Sub-pathway: (R)-lactate from methylglyoxal
Step 1 of 2: lactoylglutathione lyase (EC 4.4.1.5). Genes: ABT58_15650 (A0A090QJA0)
  (R)-S-lactoylglutathione = methylglyoxal + glutathione [RHEA:19069]
Step 2 of 2: hydroxyacylglutathione hydrolase (EC 3.1.2.6). Genes: gloB (ABT58_18390, A0A090R328)
  an S-(2-hydroxyacyl)glutathione + H2O = a 2-hydroxy carboxylate + glutathione + H(+) [RHEA:21864]

Pathway: methylglyoxal degradation (secondary metabolite metabolism) in Photobacterium aphoticum.
